flavin biosynthesis I (bacteria and plants)

Organism: Coccomyxa subellipsoidea C-169
Source: CsubellipsoideaCyc 1.0 (computationally predicted pathway/genome database)

Steps:
1. 3 H2O + GTP => 2 H+ + diphosphate + 2,5-diamino-6-(5-phospho-D-ribosylamino)pyrimidin-4(3H)-one + formate (EC 3.5.4.25; GTP-CYCLOHYDRO-II-RXN)
   enzyme: GTP cyclohydrolase, encoded by 21982, 20671; evidence: computational
2. H+ + H2O + 2,5-diamino-6-(5-phospho-D-ribosylamino)pyrimidin-4(3H)-one => 5-amino-6-(5-phospho-D-ribosylamino)uracil + ammonium (EC 3.5.4.26; RIBOFLAVINSYNDEAM-RXN)
   enzyme: diaminohydroxyphosphoribosylaminopyrimidine deaminase, encoded by 32889, 11631; evidence: computational
3. 5-amino-6-(5-phospho-D-ribosylamino)uracil + NADPH + H+ => 5-amino-6-(5-phospho-D-ribitylamino)uracil + NADP+ (EC 1.1.1.193; RIBOFLAVINSYNREDUC-RXN)
   enzyme: 5-amino-6-(5-phosphoribosylamino)uracil reductase, encoded by 11696; evidence: computational
4. 5-amino-6-(5-phospho-D-ribitylamino)uracil + H2O => 5-amino-6-(D-ribitylamino)uracil + phosphate (EC 3.1.3.104; RIBOPHOSPHAT-RXN)
   no enzyme is linked to this step in the database
5. D-ribulose 5-phosphate => H+ + formate + 1-deoxy-L-glycero-tetrulose 4-phosphate (EC 4.1.99.12; DIOHBUTANONEPSYN-RXN)
   enzyme: 3,4-dihydroxy-2-butanone 4-phosphate synthase, encoded by 21982; evidence: computational
6. 5-amino-6-(D-ribitylamino)uracil + 1-deoxy-L-glycero-tetrulose 4-phosphate => H+ + 6,7-dimethyl-8-(1-D-ribityl)lumazine + phosphate + 2 H2O (EC 2.5.1.78; LUMAZINESYN-RXN)
   enzyme: 6,7-dimethyl-8-ribityllumazine synthase, encoded by 62321; evidence: computational
   follows step 4
7. H+ + 2 6,7-dimethyl-8-(1-D-ribityl)lumazine => 5-amino-6-(D-ribitylamino)uracil + riboflavin (EC 2.5.1.9; RIBOFLAVIN-SYN-RXN)
   enzyme: riboflavin synthase, encoded by 44812; evidence: computational
8. riboflavin + ATP => H+ + FMN + ADP (EC 2.7.1.26; RIBOFLAVINKIN-RXN)
   enzyme: riboflavin kinase, encoded by 53673, 18188, 46821; evidence: computational
9. FMN + ATP + H+ => FAD + diphosphate (EC 2.7.7.2; FADSYN-RXN)
   enzyme: FMN adenylyltransferase, encoded by 5974, 17414; evidence: computational

Genes (12): 21982, 20671, 32889, 11631, 11696, 62321, 44812, 53673, 18188, 46821, 5974, 17414

Identifier: RIBOSYN2-PWY
Synonyms: riboflavin, FMN and FAD biosynthesis; vitamin B2 biosynthesis
Pathway class: Flavin Biosynthesis
Evidence: computational

Summary:
Supporting evidence for this pathway in Coccomyxa subellipsoidea C-169: This pathway is on the list of Common Viridiplantae Pathways, which includes pathways that are thought to be present in all or most Viridiplantae species including algae. 

Summary from MetaCyc:

Riboflavin is the precursor for the essential flavin cofactors FMN and FAD, which are used in a wide variety of redox reactions. Riboflavin is also known as vitamin B2, because it is an essential nutrient and can not be synthesized by mammals.

The biosynthesis of one riboflavin molecule requires one molecule of GTP and two molecules of D-ribulose 5-phosphate as substrates. The imidazole ring of GTP is hydrolytically opened, yielding a 4, 5-diaminopyrimidine which is converted to 5-amino-6-(D-ribitylamino)uracil by a sequence of deamination, side chain reduction and dephosphorylation. Condensation of 5-amino-6-(D-ribitylamino)uracil with 1-deoxy-L-glycero-tetrulose 4-phosphate obtained from D-ribulose 5-phosphate results in the formation of 6,7-dimethyl-8-(1-D-ribityl)lumazine. Dismutation of the lumazine derivative yields riboflavin and 5-amino-6-(D-ribitylamino)uracil, which is recycled in the pathway [PMID 10940330].

The riboflavin biosynthesis pathway and its enzymes are well understood, although the enzymes catalyzing the dephosphorylation of 5-amino-6-(5-phospho-D-ribitylamino)uracil has been identified only recently [PMID 24123841]. 

Several bifunctional enzymes are involved in this pathway in Escherichia coli and Bacillus subtilis. One bifunctional enzyme catalyzes the two steps required for converting 2,5-diamino-6-(5-phospho-D-ribosylamino)pyrimidin-4(3H)-one to 5-amino-6-(5-phospho-D-ribitylamino)uracil. Another such enzyme catalyzes the last two steps of the pathway, ENZRXN-16078 and ENZRXN-16079.

In addition, in both Escherichia coli and Bacillus subtilis riboflavin synthase/6,7-dimethyl-8-ribityllumazine synthase complex is a bifunctional enzyme complex that catalyzes the two steps leading from 5-amino-6-(D-ribitylamino)uracil and 1-deoxy-L-glycero-tetrulose 4-phosphate to riboflavin via 6,7-dimethyl-8-(1-D-ribityl)lumazine. This complex consists of a core of three α subunits and 60 β subunits arranged in an icosahedral capsid around the α trimer in the central core [PMID 7473709].

Different variations of the pathway are found in the different kingdoms of life. The enzymes catalyzing the fungal pathway are similar to the bacterial/plant ones, but there is a difference in the order in which they act. Two enzymatic steps are required to convert 2,5-diamino-6-(5-phospho-D-ribosylamino)pyrimidin-4(3H)-one to 5-amino-6-(5-phospho-D-ribitylamino)uracil - a demaination and a reduction. In bacteria and plants, the deaminase acts first, followed by the reductase (although both steps are catalyzed by a single bifunctional enzyme in some organisms) [PMID 15208317], while in fungi the reductase acts first, followed by the deaminase (see flavin biosynthesis III (fungi)). The archaeal pathway also differs in several steps (see flavin biosynthesis II (archaea)).
